C5-Branched dibasic acid metabolism - Richelia sinica
KEGG pathway rsin00660
Organism: Richelia sinica (Prokaryotes > Bacteria > Cyanobacteriota > Richelia)
Derived from the reference map by orthology, which does not show that the pathway is active here.
Only part of this genome's gene assignments is listed here.
Class: Metabolism > Carbohydrate metabolism

## Isoleucine biosynthesis, pyruvate => 2-oxobutanoate (module M00535, partly present)
Step 1: Pyruvate => (R)-2-Methylmalate. Reaction R07399.
Step 2: (R)-2-Methylmalate <=> 2-Methylmaleate. (R)-2-Methylmalate <=> 2-Methylmaleate + H2O (R03896, EC 4.2.1.35). Catalysed by 3-isopropylmalate/(R)-2-methylmalate dehydratase large subunit: B6N60_02760; 3-isopropylmalate/(R)-2-methylmalate dehydratase small subunit: B6N60_02761.
Step 3: 2-Methylmaleate <=> D-erythro-3-Methylmalate. 2-Methylmaleate + H2O <=> D-erythro-3-Methylmalate (R03898, EC 4.2.1.35). Catalysed by 3-isopropylmalate/(R)-2-methylmalate dehydratase large subunit: B6N60_02760; 3-isopropylmalate/(R)-2-methylmalate dehydratase small subunit: B6N60_02761.
Step 4: D-erythro-3-Methylmalate <=> 2-Oxobutanoate. 2-Oxobutanoate + CO2 + NADH + H+ <=> D-erythro-3-Methylmalate + NAD+ (R00994, EC 1.1.1.85). Catalysed by 3-isopropylmalate dehydrogenase: B6N60_00965.

## Further reactions
* Pyruvate => (S)-2-Acetolactate. (S)-2-Acetolactate + CO2 <=> 2 Pyruvate (R00226, EC 2.2.1.6). Catalysed by acetolactate synthase I/II/III large subunit: B6N60_04013, B6N60_05254; acetolactate synthase I/III small subunit: B6N60_01720.
* Itaconate <=> Itaconyl-CoA. ATP + Itaconate + CoA <=> ADP + Orthophosphate + Itaconyl-CoA (R02404, EC 6.2.1.5). Catalysed by succinyl-CoA synthetase alpha subunit: B6N60_00326; succinyl-CoA synthetase beta subunit: B6N60_00325.
